Terpenoid backbone biosynthesis - Flavonifractor plautii
KEGG pathway fpla00900
Organism: Flavonifractor plautii (Prokaryotes > Bacteria > Clostridia > Flavonifractor)
Genes are placed on KEGG's reference pathway by orthology. The organism may not use every step.
Class: Metabolism > Metabolism of terpenoids and polyketides

## C5 isoprenoid biosynthesis, non-mevalonate pathway (module M00096, partly present)
Step 1: D-Glyceraldehyde 3-phosphate + Pyruvate <=> 1-Deoxy-D-xylulose 5-phosphate. Pyruvate + D-Glyceraldehyde 3-phosphate <=> 1-Deoxy-D-xylulose 5-phosphate + CO2 (R05636, EC 2.2.1.7). Catalysed by 1-deoxy-D-xylulose-5-phosphate synthase: A4U99_09630.
Step 2: 1-Deoxy-D-xylulose 5-phosphate => 2-C-Methyl-D-erythritol 4-phosphate. 2-C-Methyl-D-erythritol 4-phosphate + NADP+ <=> 1-Deoxy-D-xylulose 5-phosphate + NADPH + H+ (R05688, EC 1.1.1.267). Catalysed by 1-deoxy-D-xylulose-5-phosphate reductoisomerase: A4U99_08845.
Step 3: 2-C-Methyl-D-erythritol 4-phosphate => 4-(Cytidine 5'-diphospho)-2-C-methyl-D-erythritol. 2-C-Methyl-D-erythritol 4-phosphate + CTP <=> 4-(Cytidine 5'-diphospho)-2-C-methyl-D-erythritol + Diphosphate (R05633, EC 2.7.7.60). Catalysed by 2-C-methyl-D-erythritol 4-phosphate cytidylyltransferase: A4U99_09105.
Step 4: 4-(Cytidine 5'-diphospho)-2-C-methyl-D-erythritol => 2-Phospho-4-(cytidine 5'-diphospho)-2-C-methyl-D-erythritol. 4-(Cytidine 5'-diphospho)-2-C-methyl-D-erythritol + ATP <=> 2-Phospho-4-(cytidine 5'-diphospho)-2-C-methyl-D-erythritol + ADP (R05634, EC 2.7.1.148). Catalysed by 4-diphosphocytidyl-2-C-methyl-D-erythritol kinase: A4U99_13810.
Step 5: 2-Phospho-4-(cytidine 5'-diphospho)-2-C-methyl-D-erythritol => 2-C-Methyl-D-erythritol 2,4-cyclodiphosphate. 2-Phospho-4-(cytidine 5'-diphospho)-2-C-methyl-D-erythritol <=> 2-C-Methyl-D-erythritol 2,4-cyclodiphosphate + CMP (R05637, EC 4.6.1.12). Catalysed by 2-C-methyl-D-erythritol 2,4-cyclodiphosphate synthase: A4U99_09110.
Step 6: 2-C-Methyl-D-erythritol 2,4-cyclodiphosphate => 1-Hydroxy-2-methyl-2-butenyl 4-diphosphate. 2-C-Methyl-D-erythritol 2,4-cyclodiphosphate + 2 Reduced ferredoxin <=> 1-Hydroxy-2-methyl-2-butenyl 4-diphosphate + H2O + 2 Oxidized ferredoxin (R08689, EC 1.17.7.1). Catalysed by (E)-4-hydroxy-3-methylbut-2-enyl-diphosphate synthase: A4U99_08855. Alternatively: 1-Hydroxy-2-methyl-2-butenyl 4-diphosphate + H2O + Oxidized flavodoxin <=> 2-C-Methyl-D-erythritol 2,4-cyclodiphosphate + Reduced flavodoxin (R10859, EC 1.17.7.3). Catalysed by (E)-4-hydroxy-3-methylbut-2-enyl-diphosphate synthase: A4U99_08855.
Step 7: 1-Hydroxy-2-methyl-2-butenyl 4-diphosphate => Isopentenyl diphosphate. Reaction R05884. No gene is listed for this step.
Step 8: Isopentenyl diphosphate <=> Dimethylallyl diphosphate. Reaction R01123. No gene is listed for this step.

## C10-C20 isoprenoid biosynthesis, bacteria (module M00364, partly present)
Step 1: Dimethylallyl diphosphate + Isopentenyl diphosphate => Geranyl diphosphate. Dimethylallyl diphosphate + Isopentenyl diphosphate <=> Diphosphate + Geranyl diphosphate (R01658, EC 2.5.1.1). Catalysed by geranylgeranyl diphosphate synthase, type II: A4U99_09640.
Step 2: Geranyl diphosphate + Isopentenyl diphosphate => trans,trans-Farnesyl diphosphate. Geranyl diphosphate + Isopentenyl diphosphate <=> Diphosphate + trans,trans-Farnesyl diphosphate (R02003, EC 2.5.1.10). Catalysed by geranylgeranyl diphosphate synthase, type II: A4U99_09640.
Step 3: trans,trans-Farnesyl diphosphate + Isopentenyl diphosphate => Geranylgeranyl diphosphate. trans,trans-Farnesyl diphosphate + Isopentenyl diphosphate <=> Diphosphate + Geranylgeranyl diphosphate (R02061, EC 2.5.1.29). Catalysed by geranylgeranyl diphosphate synthase, type II: A4U99_09640.

## Further reactions
Acetyl-CoA <=> Acetoacetyl-CoA. 2 Acetyl-CoA <=> CoA + Acetoacetyl-CoA (R00238, EC 2.3.1.9). Catalysed by acetyl-CoA C-acetyltransferase: A4U99_00290, A4U99_00665, A4U99_15895.
(S)-3-Hydroxy-3-methylglutaryl-CoA <=> (R)-Mevalonate. (R)-Mevalonate + CoA + 2 NAD+ <=> (S)-3-Hydroxy-3-methylglutaryl-CoA + 2 NADH + 2 H+ (R02081, EC 1.1.1.88). Catalysed by hydroxymethylglutaryl-CoA reductase: A4U99_15820.
trans,trans-Farnesyl diphosphate => di-trans,poly-cis-Undecaprenyl diphosphate. trans,trans-Farnesyl diphosphate + 8 Isopentenyl diphosphate <=> di-trans,poly-cis-Undecaprenyl diphosphate + 8 Diphosphate (R06447, EC 2.5.1.31). Catalysed by undecaprenyl diphosphate synthase: A4U99_08835.
